A KEGG organism pathway
Organism: Bombus vosnesenskii (yellow-faced bumblebee) (Eukaryotes > Animals > Insects > Hymenoptera)
Derived from the reference map by orthology, which does not show that the pathway is active here.

Genes
* 117241640: tetracycline resistance protein, class B-like isoform X1 [K14613]
* Mthfs (117231164): 5-formyltetrahydrofolate cyclo-ligase [K01934; EC 6.3.3.2]
* pug (117234666): C-1-tetrahydrofolate synthase, cytoplasmic isoform X1 [K00288; EC 1.5.1.5, 3.5.4.9, 6.3.4.3]
* MRP (117231981): multidrug resistance-associated protein 1 isoform X1 [K05665; EC 7.6.2.3]
* E23 (117235878): ABC transporter G family member 22 [K05681]
* Fpgs1 (117243266): folylpolyglutamate synthase, mitochondrial isoform X1 [K01930; EC 6.3.2.17]
* Dhfr (117231717): dihydrofolate reductase [K00287; EC 1.5.1.3]
* Shmt (117231296): serine hydroxymethyltransferase, cytosolic [K00600; EC 2.1.2.1]
* Ts (117242335): thymidylate synthase isoform X1 [K00560; EC 2.1.1.45]
* 117230508: multidrug resistance-associated protein 4-like isoform X1 [K05673]
* 117231312: multidrug resistance-associated protein 4-like [K05673]
* 117231313: multidrug resistance-associated protein 4-like isoform X1 [K05673]
* 117233474: probable multidrug resistance-associated protein lethal(2)03659 isoform X1 [K05673]
* 117237374: probable multidrug resistance-associated protein lethal(2)03659 isoform X1 [K05673]
* 117240598: homocysteine S-methyltransferase YbgG-like [K00547; EC 2.1.1.10]
* 117240601: homocysteine S-methyltransferase-like [K00547; EC 2.1.1.10]

This pathway is Folate transport and metabolism - Bombus vosnesenskii (yellow-faced bumblebee).
KEGG pathway bvk04981
Class: Organismal Systems > Digestive system
